MapMan bin: Nucleotide metabolism > deoxynucleotides
Species: Glycine max
Database: MapMan bin assignment (PLAZA 5.0)
Identifier: 6.3
Parent bin: Nucleotide metabolism
Child terms with annotated genes: Nucleotide metabolism > deoxynucleotides > biosynthesis (11); Nucleotide metabolism > deoxynucleotides > salvage pathway (12); Nucleotide metabolism > deoxynucleotides > catabolism (6)

Nucleotide metabolism > deoxynucleotides > biosynthesis (11):
LOC548020, LOC100791639, DHFR-TS, LOC100786311, LOC100820622, LOC100790224, LOC100779885, LOC100788658, LOC547948, LOC100786329, LOC547521

Nucleotide metabolism > deoxynucleotides > salvage pathway (12):
Glyma.03G109500, LOC100500478, LOC100527141, LOC100527475, LOC100778161, LOC100781341, LOC100789564, LOC100799545, LOC100809756, LOC100811753, LOC100818437, LOC547709

Nucleotide metabolism > deoxynucleotides > catabolism (6):
- LOC100782126 (deoxyuridine 5'-triphosphate nucleotidohydrolase)
- LOC100792003 (deoxycytidylate deaminase)
- LOC100794055 (deoxyuridine 5'-triphosphate nucleotidohydrolase)
- LOC100796230 (deoxynucleoside triphosphate triphosphohydrolase SAMHD1 homolog)
- LOC100796869 (deoxynucleoside triphosphate triphosphohydrolase SAMHD1 homolog)
- LOC100803621 (deoxynucleoside triphosphate triphosphohydrolase SAMHD1 homolog)
